Carbon fixation in photosynthetic organisms - Ilyobacter polytropus
KEGG pathway ipo00710
Organism: Ilyobacter polytropus (Prokaryotes > Bacteria > Fusobacteriota > Ilyobacter)
Derived from the reference map by orthology, which does not show that the pathway is active here.
Class: Metabolism > Energy metabolism

Reductive pentose phosphate cycle (Calvin cycle) (module M00165, partly present):
1) CO2 + D-Ribulose 1,5-bisphosphate => 3-Phospho-D-glycerate. Reaction R00024. No gene is listed for this step.
2) 3-Phospho-D-glycerate => 3-Phospho-D-glyceroyl phosphate. ATP + 3-Phospho-D-glycerate <=> ADP + 3-Phospho-D-glyceroyl phosphate (R01512, EC 2.7.2.3). Catalysed by phosphoglycerate kinase: Ilyop_0034.
3) 3-Phospho-D-glyceroyl phosphate => D-Glyceraldehyde 3-phosphate. D-Glyceraldehyde 3-phosphate + Orthophosphate + NAD+ <=> 3-Phospho-D-glyceroyl phosphate + NADH + H+ (R01061, EC 1.2.1.12). Catalysed by glyceraldehyde 3-phosphate dehydrogenase (phosphorylating): Ilyop_0033.
4) D-Glyceraldehyde 3-phosphate <=> Glycerone phosphate (R01015, EC 5.3.1.1). Catalysed by triosephosphate isomerase (TIM): Ilyop_1517.
5) D-Glyceraldehyde 3-phosphate + Glycerone phosphate => D-Fructose 1,6-bisphosphate. D-Fructose 1,6-bisphosphate <=> Glycerone phosphate + D-Glyceraldehyde 3-phosphate (R01068, EC 4.1.2.13). Catalysed by fructose-bisphosphate aldolase, class II: Ilyop_0620, Ilyop_2118.
6) D-Fructose 1,6-bisphosphate => D-Fructose 6-phosphate. D-Fructose 1,6-bisphosphate + H2O <=> D-Fructose 6-phosphate + Orthophosphate (R00762, EC 3.1.3.11). Catalysed by fructose-1,6-bisphosphatase II: Ilyop_1361; fructose-1,6-bisphosphatase III: Ilyop_0832.
7) D-Fructose 6-phosphate + D-Glyceraldehyde 3-phosphate <=> D-Erythrose 4-phosphate + D-Xylulose 5-phosphate (R01067, EC 2.2.1.1). Catalysed by transketolase: Ilyop_1124, Ilyop_1125, Ilyop_1483, Ilyop_1484.
8) D-Erythrose 4-phosphate + Glycerone phosphate => Sedoheptulose 1,7-bisphosphate. Sedoheptulose 1,7-bisphosphate <=> Glycerone phosphate + D-Erythrose 4-phosphate (R01829, EC 4.1.2.13). Catalysed by fructose-bisphosphate aldolase, class II: Ilyop_0620, Ilyop_2118.
9) From the product of step 7: D-Erythrose 4-phosphate + D-Fructose 6-phosphate => Sedoheptulose 7-phosphate + D-Glyceraldehyde 3-phosphate. Sedoheptulose 7-phosphate + D-Glyceraldehyde 3-phosphate <=> D-Erythrose 4-phosphate + D-Fructose 6-phosphate (R08575, EC 2.2.1.2). Catalysed by transaldolase: Ilyop_2515.
10) From the product of step 8: Sedoheptulose 1,7-bisphosphate => Sedoheptulose 7-phosphate. Reaction R01845. No gene is listed for this step.
11) Sedoheptulose 7-phosphate + D-Glyceraldehyde 3-phosphate <=> D-Ribose 5-phosphate + D-Xylulose 5-phosphate (R01641, EC 2.2.1.1). Catalysed by transketolase: Ilyop_1124, Ilyop_1125, Ilyop_1483, Ilyop_1484.
12) D-Ribose 5-phosphate <=> D-Ribulose 5-phosphate (R01056, EC 5.3.1.6). Catalysed by ribose 5-phosphate isomerase B: Ilyop_1005.
13) From the product of step 11: D-Xylulose 5-phosphate => D-Ribulose 5-phosphate. D-Ribulose 5-phosphate <=> D-Xylulose 5-phosphate (R01529, EC 5.1.3.1). Catalysed by ribulose-phosphate 3-epimerase: Ilyop_1316.
14) D-Ribulose 5-phosphate => D-Ribulose 1,5-bisphosphate. Reaction R01523. No gene is listed for this step.

Further reactions:
  Pyruvate => Phosphoenolpyruvate. ATP + Pyruvate + Orthophosphate <=> AMP + Phosphoenolpyruvate + Diphosphate (R00206, EC 2.7.9.1). Catalysed by pyruvate, orthophosphate dikinase: Ilyop_1003.
  Oxaloacetate => Phosphoenolpyruvate. ATP + Oxaloacetate <=> ADP + Phosphoenolpyruvate + CO2 (R00341, EC 4.1.1.49). Catalysed by phosphoenolpyruvate carboxykinase (ATP): Ilyop_1571.
